A KEGG organism pathway
Organism: Herpailurus yagouaroundi (jaguarundi) (Eukaryotes > Animals > Mammals > Carnivora)
The steps and any description are KEGG's general ones. This genome's genes are matched to them by orthology.

Interactions and regulation (reference wiring, genes placed by orthology)
VAMP1/VAMP2/VAMP3 activates the complex of SNAP23 + STX1A group (STX1A, STX2, STX1B, STX3, STX4).
VAMP4 activates the complex of SNAP23 + STX1A group.
VAMP4 activates the complex of STX16 + STX6 + VTI1B/VTI1A/121043197 [VTI1].
YKT6 activates the complex of VTI1B/VTI1A/121043197 [VTI1] + STX8 + STX7.
BET1 activates the complex of SEC22B + GOSR2 + STX5.
SEC22B activates the complex of BNIP1 + USE1 + STX18.

Genes
STX1A (121017728): syntaxin-1A isoform X1 [K04560]
STX2 (121010444): syntaxin-2 isoform X1 [K08486]
STX1B (121022174): syntaxin-1B [K08486]
STX3 (121043371): syntaxin-3 [K08486]
STX11 (121013354): syntaxin-11 isoform X1 [K08487]
STX19 (121036127): syntaxin-19 [K08487]
STX7 (121013456): syntaxin-7 isoform X1 [K08488]
STX16 (121019916): syntaxin-16 isoform X1 [K08489]
STX5 (121023808): LOW QUALITY PROTEIN: syntaxin-5 [K08490]
STX17 (121034743): syntaxin-17 [K08491]
STX18 (121038508): syntaxin-18 isoform X1 [K08492]
VTI1B (121031950): vesicle transport through interaction with t-SNAREs homolog 1B isoform X1 [K08493]
VTI1A (121037235): vesicle transport through interaction with t-SNAREs homolog 1A isoform X1 [K08493]
121043197: LOW QUALITY PROTEIN: vesicle transport through interaction with t-SNAREs homolog 1B-like [K08493]
GOSR1 (121017274): Golgi SNAP receptor complex member 1 isoform X1 [K08495]
GOSR2 (121024029): Golgi SNAP receptor complex member 2 isoform X1 [K08496]
BNIP1 (121011144): vesicle transport protein SEC20 isoform X1 [K08497]
STX6 (121011803): syntaxin-6 isoform X1 [K08498]
STX8 (121015916): syntaxin-8 [K08501]
BET1 (121028729): BET1 homolog isoform X1 [K08504]
USE1 (121010966): vesicle transport protein USE1 [K08507]
SNAP23 (121041580): synaptosomal-associated protein 23 isoform X1 [K08508]
SNAP29 (121023035): synaptosomal-associated protein 29 [K08509]
VAMP1 (121022090): vesicle-associated membrane protein 1 [K08510]
VAMP8 (121019164): vesicle-associated membrane protein 8 isoform X1 [K08512]
VAMP4 (121015039): vesicle-associated membrane protein 4 [K08513]
VAMP5 (121019162): vesicle-associated membrane protein 5 isoform X1 [K08514]
VAMP7 (121024841): vesicle-associated membrane protein 7 [K08515]
121033581: vesicle-associated membrane protein 714-like [K08515]
YKT6 (121016944): synaptobrevin homolog YKT6 [K08516]
SEC22B (121027806): vesicle-trafficking protein SEC22b [K08517]
STX4 (121022206): syntaxin-4 [K13502]
VAMP2 (121015748): vesicle-associated membrane protein 2 [K13504]
VAMP3 (121020184): vesicle-associated membrane protein 3 [K13505]

This pathway is SNARE interactions in vesicular transport - Herpailurus yagouaroundi (jaguarundi).
KEGG pathway pyu04130
Class: Genetic Information Processing > Folding, sorting and degradation
